Organism: Exiguobacterium chiriqhucha RW-2. Proteins placed by automatic annotation (unreviewed entries).

Sub-pathway: UDP from UMP (UMPK route)
Step 1 of 1: UMP kinase (EC 2.7.4.22). Genes: pyrH (M467_04435, U1LGN7), pyrH (M467_05645, U1LVZ1)
  UMP + ATP = UDP + ADP [RHEA:24400]

Sub-pathway: CTP from UDP
Step 2 of 2: CTP synthase (glutamine hydrolyzing) (EC 6.3.4.2). Genes: pyrG (M467_09575, U1LJ80)
  UTP + L-glutamine + ATP + H2O = CTP + L-glutamate + ADP + phosphate + 2 H(+) [RHEA:26426]
  L-glutamine + H2O = L-glutamate + NH4(+) [RHEA:15889]
  UTP + NH4(+) + ATP = CTP + ADP + phosphate + 2 H(+) [RHEA:16597]

Pathway: CTP biosynthesis via de novo pathway (pyrimidine metabolism) in Exiguobacterium chiriqhucha RW-2.
